Shoot (tiller) formation and regulation of tiller angle

Organism: Pisum sativum
Source: Plant Reactome R-PSA-9924451; GO: gravitropism (GO:0009630)

Inferred computationally, by protein orthology, from the curated rice pathway; names of forms and residue numbers follow that pathway's proteins.

Parent pathway: Shoot gravitropism: development, growth, and architecture of shoot in response to gravity

Steps (the source gives no order):

Reaction 1: Transcription of LIC
Outputs: Psat7g169960
Location: nucleoplasm
Inhibited by: BZR/BES
Where:
  BZR/BES = any of Psat6g006960, Homologues of BZR1 (LOC_Os01g10610)
  Homologues of BZR1 (LOC_Os01g10610) = any of Psat5g234440, Psat5g235320
Follows, from another pathway: Phospho BZR/BES is dephosphorylated (in Brassinosteroid signaling)

Reaction 2: Transcription of HSFA2D
Outputs: Homologues of HSFA2D
Location: nucleoplasm
Where:
  Homologues of HSFA2D = any of HSFA2D (Psat3g061600), HSFA2D (Psat6g204120)

Reaction 3: Transcription of WOX6
Outputs: Homologues of WOX6
Location: nucleoplasm
Inhibited by: OsHOX1-OsHOX28
Where:
  Homologues of WOX6 = any of WOX6 (Psat3g085840), WOX6 (Psat1g086680)
  OsHOX1-OsHOX28 = complex of Homologues of OsHOX1, Ghost homologue of OsHOX28
  Homologues of OsHOX1 = any of OsHOX1 (Psat4g073440), OsHOX1 (Psat2g177440)

Reaction 4: Expression of OsEXPA5
Outputs: Homologues of EXPB5
Location: basolateral plasma membrane
Where:
  Homologues of EXPB5 = any of EXPB5 (Psat3g173160), EXPB5 (Psat7g234960), EXPB5 (Psat5g105800), EXPB5 (Psat3g159240), EXPB5 (Psat3g165480), EXPB5 (Psat3g155080), EXPB5 (Psat3g179400), EXPB5 (Psat3g179440)

Genes (18): Psat1g086680, Psat2g177440, Psat3g061600, Psat3g085840, Psat3g155080, Psat3g159240, Psat3g165480, Psat3g173160, Psat3g179400, Psat3g179440, Psat4g073440, Psat5g105800, Psat5g234440, Psat5g235320, Psat6g006960, Psat6g204120, Psat7g169960, Psat7g234960